DTMP biosynthesis via salvage pathway in Paracoccus sigandri

Class: Pyrimidine metabolism. Proteins placed by automatic annotation (unreviewed entries).

Sub-pathway: dTMP from thymine
Step 1 of 2: thymidine phosphorylase (EC 2.4.2.4); pyrimidine-nucleoside phosphorylase (EC 2.4.2.2). Genes: deoA (D3P05_20310, A0A418ZX20)
  thymidine + phosphate = 2-deoxy-alpha-D-ribose 1-phosphate + thymine [RHEA:16037]
